Organism: Pisum sativum
Source: MapMan bin assignment (PLAZA 5.0)

Genes assigned to this bin (1):
- Psat5g126400

MapMan bin: Protein homeostasis > ubiquitin-proteasome system > N-degron pathways > Arg/N-degron pathway > N-terminal modification > arginyl-tRNA-protein transferase (ATE)
Identifier: 19.2.1.2.1.2
Parent bin: Protein homeostasis > ubiquitin-proteasome system > N-degron pathways > Arg/N-degron pathway > N-terminal modification
